A KEGG organism pathway
Organism: Candidatus Mycosynbacter amalyticus (Prokaryotes > Bacteria > Bacteria incertae sedis > Mycosynbacter)
Derived from the reference map by orthology, which does not show that the pathway is active here.
Only part of this genome's gene assignments is listed here.

Genes
  GII36_03025: DNA-directed RNA polymerase subunit alpha [K03040; EC 2.7.7.6]
  GII36_03280: DNA-directed RNA polymerase subunit beta [K03043; EC 2.7.7.6]
  rpoC (GII36_03275): DNA-directed RNA polymerase subunit beta' [K03046; EC 2.7.7.6]

Name of this pathway: RNA polymerase - Candidatus Mycosynbacter amalyticus
KEGG pathway mama03020
Class: Genetic Information Processing > Transcription
